Mannose degradation

Organism: Echinochloa crus-galli
Source: Plant Reactome R-ECG-1119595; GO: mannose catabolic process (GO:0019309)

Inferred computationally, by protein orthology, from the curated rice pathway; names of forms and residue numbers follow that pathway's proteins.

Part of: Carbohydrate metabolism

Steps in order:

1. Mannokinase
Equation: Man + ATP → Man6P + ADP
Location: cytosol
Enzyme or catalyst: Mannokinase, mannokinase activity (EC 2.7.1.7)
Where:
  Man = D-mannopyranose
  Man6P = D-mannopyranose 6-phosphate(2-)
  Mannokinase = any of Homologues of hexokinase 3 (LOC_OS01G71320), Homologues of HXK10
  Homologues of hexokinase 3 (LOC_OS01G71320) = any of scaffold210.59, scaffold31.113, scaffold184.208
  Homologues of HXK10 = any of scaffold36.959, scaffold123.53, scaffold8.571
Leads to: step 2
Leads on, in another pathway, to: Conversion of M6P to M1P (in GDP-mannose metabolism); Conversion of F6P to M6P (in GDP-mannose metabolism)

2. mannose-6-phosphate->fructose-6-phosphate
Equation: Man6P → Fru(6)P
Location: cytosol
Where:
  Fru(6)P = beta-D-fructofuranose 6-phosphate(2-)
Follows, from another pathway: Conversion of G6P to F6P (in Ascorbate biosynthesis)

Participating genes (6): scaffold123.53, scaffold184.208, scaffold210.59, scaffold31.113, scaffold36.959, scaffold8.571